EMBL GEMs Alkalibacterium subtropicum DSM 23664: Cofactor and Prosthetic Group Biosynthesis
Organism: Alkalibacterium subtropicum DSM 23664
68 reactions and 48 genes.
The model file names no subsystems; reactions are grouped by the subsystem or pathway that their identifiers have in BiGG, VMH, KEGG or MetaCyc, so a group may be only a fragment of its pathway.

reaction | equation | compartment | EC | gene rule | PMID
ADCL: 4-aminobenzoate synthase | 4-amino-4-deoxychorismate → 4-Aminobenzoate + H+ + Pyruvate | cytosol | 4.1.3.38 | WP_091527870.1 | -
DXPS: 1-deoxy-D-xylulose 5-phosphate synthase | Glyceraldehyde 3-phosphate + H+ + Pyruvate → CO2 + 1-deoxy-D-xylulose 5-phosphate | cytosol | 2.2.1.7 | - | -
DXPRIi: 1-deoxy-D-xylulose reductoisomerase | 1-deoxy-D-xylulose 5-phosphate + H+ + NADPH → 2-C-methyl-D-erythritol 4-phosphate + NADP+ | cytosol | 1.1.1.267 | - | -
MEPCT: 2-C-methyl-D-erythritol 4-phosphate cytidylyltransferase | 2-C-methyl-D-erythritol 4-phosphate + CTP + H+ → 4-(cytidine 5'-diphospho)-2-C-methyl-D-erythritol + Diphosphate | cytosol | 2.7.7.60 | WP_091528775.1 or WP_091531747.1 | -
CDPMEK: 4-(cytidine 5'-diphospho)-2-C-methyl-D-erythritol kinase | 4-(cytidine 5'-diphospho)-2-C-methyl-D-erythritol + ATP → 2-phospho-4-(cytidine 5'-diphospho)-2-C-methyl-D-erythritol + ADP + H+ | cytosol | 2.7.1.148 | WP_091528286.1 | -
MECDPS: 2-C-methyl-D-erythritol 2,4-cyclodiphosphate synthase | 2-phospho-4-(cytidine 5'-diphospho)-2-C-methyl-D-erythritol → 2-C-methyl-D-erythritol 2,4-cyclodiphosphate + CMP | cytosol | 4.6.1.12 | - | -
AMMQLT8: S-adenosylmethione:2-demthylmenaquinole methyltransferase (menaquinone 8) | 2-Demethylmenaquinol 8 + S-Adenosyl-L-methionine → S-Adenosyl-L-homocysteine + H+ + Menaquinol 8 | cytosol | 2.1.1.163 | WP_091529365.1 | -
CPMPS: Cyclic pyranopterin monophosphate synthase | GTP + H2O → Cyclic pyranopterin monophosphate + Diphosphate | cytosol | 4.1.99.18 | - | -
MPTS: Molybdopterin synthase | Cyclic pyranopterin monophosphate + Cu2+ + 2 MoaD Protein with thiocarboxylate → 5 H+ + 2 MoaD Protein with carboxylate + Molybdopterin | cytosol | - | - | -
MPTSS: Molybdopterin synthase sulfurylase | ATP + H+ + MoaD Protein with carboxylate → MoaD Protein with bound AMP + Diphosphate | cytosol | - | - | -
MOADSUx: MoaD sulfuration (nadh, assumed) | IscS with bound sulfur + MoaD Protein with bound AMP + NADH → AMP + IscS sulfur acceptor protein + MoaD Protein with thiocarboxylate + NAD+ | cytosol | - | - | -
ICYSDS: ISC Cysteine desulfuration | L-Cysteine + IscS sulfur acceptor protein → L-Alanine + IscS with bound sulfur | cytosol | - | WP_091527821.1 or WP_091527853.1 | -
ALATA_L2: Alanine transaminase | L-Alanine + Pyridoxal 5'-phosphate → Pyridoxamine 5'-phosphate + Pyruvate | cytosol | - | WP_091531252.1 | -
HYPOE: Hypothetical enyme | H2O + Pyridoxamine 5'-phosphate → Phosphate + Pyridoxamine | cytosol | 3.1.3.74 | WP_091529231.1 | -
PYDAMK: Pyridoxamine kinase | ATP + Pyridoxamine → ADP + H+ + Pyridoxamine 5'-phosphate | cytosol | 2.7.1.35 | - | -
PYAM5PO: Pyridoxamine 5'-phosphate oxidase | H2O + O2 + Pyridoxamine 5'-phosphate → Hydrogen peroxide + Ammonium + Pyridoxal 5'-phosphate | cytosol | 1.4.3.5 | WP_091531810.1 | -
ALATA_D2: D-alanine transaminase | D-Alanine + Pyridoxal 5'-phosphate → Pyridoxamine 5'-phosphate + Pyruvate | cytosol | - | WP_091531252.1 | -
PYDXPP: Pyridoxal 5-phosphate phosphatase | H2O + Pyridoxal 5'-phosphate → Phosphate + Pyridoxal | cytosol | 3.1.3.74 | WP_091527879.1 or WP_091527977.1 or WP_091529231.1 or WP_091530255.1 or WP_091531843.1 | -
PYDXK: Pyridoxal kinase | ATP + Pyridoxal → ADP + H+ + Pyridoxal 5'-phosphate | cytosol | 2.7.1.35 | - | -
MPTAT: Molybdopterin adenylyltransferase | ATP + H+ + Molybdopterin → Adenylated molybdopterin + Diphosphate | cytosol | 2.7.7.75 | - | -
BMOCOS: Bis-molybdenum cofactor synthase | Molybdenum cofactor + Adenylated molybdopterin → AMP + Bis-molybdenum cofactor + Cu2+ | cytosol | - | - | -
BMOGDS1: Bis-molybdopterin guanine dinucleotide synthase (single GDP) | Bis-molybdenum cofactor + GTP + H+ → Bis-molybdopterin mono-guanine dinucleotide + Diphosphate | cytosol | - | - | -
BMOGDS2: Bis-molybdopterin guanine dinucleotide synthase | Bis-molybdopterin mono-guanine dinucleotide + GTP + H+ → Bis-molybdopterin guanine dinucleotide + Diphosphate | cytosol | - | - | -
MOCOS: Molybdenum cofactor synthase | 2 H+ + Molybdate + Adenylated molybdopterin → AMP + Cu2+ + H2O + Molybdenum cofactor | cytosol | - | - | -
DB4PS: 3,4-Dihydroxy-2-butanone-4-phosphate synthase | D-Ribulose 5-phosphate → 3,4-dihydroxy-2-butanone 4-phosphate + Formate + H+ | cytosol | 4.1.99.12 | WP_091529143.1 | -
RBFSa: Riboflavin synthase | 4-(1-D-Ribitylamino)-5-aminouracil + 3,4-dihydroxy-2-butanone 4-phosphate → 6,7-Dimethyl-8-(1-D-ribityl)lumazine + 2 H2O + Phosphate | cytosol | 2.5.1.78 | WP_091529141.1 and WP_091529144.1 | -
RBFSb: Riboflavin synthase | 2 6,7-Dimethyl-8-(1-D-ribityl)lumazine → 4-(1-D-Ribitylamino)-5-aminouracil + Riboflavin | cytosol | 2.5.1.9 | WP_091529141.1 or (WP_091529141.1 and WP_091529144.1) | -
RBFK: Riboflavin kinase | ATP + Riboflavin → ADP + FMN + H+ | cytosol | 2.7.1.26 | WP_091528097.1 | -
FMNAT: FMN adenylyltransferase | ATP + FMN + H+ → FAD + Diphosphate | cytosol | 2.7.7.2 | WP_091528097.1 | -
FMNRx: FMN reductase | FMN + H+ + NADH → Reduced FMN + NAD+ | cytosol | 1.5.1.42 | WP_091530911.1 or WP_091530977.1 | -
FMNRx2: FMN reductase | FMN + H+ + NADPH → Reduced FMN + NADP+ | cytosol | 1.5.1.39 | WP_091530911.1 | -
DHFS: Dihydrofolate synthase | ATP + Dihydropteroate + L-Glutamate → ADP + 7,8-Dihydrofolate + H+ + Phosphate | cytosol | 6.3.2.17 | WP_091530420.1 | -
DHFR: Dihydrofolate reductase | 7,8-Dihydrofolate + H+ + NADPH ⇌ NADP+ + 5,6,7,8-Tetrahydrofolate | cytosol | 1.5.1.3 | WP_091531312.1 | -
DMPPS: 1-hydroxy-2-methyl-2-(E)-butenyl 4-diphosphate reductase (dmpp) | H+ + 1-hydroxy-2-methyl-2-(E)-butenyl 4-diphosphate + NADH → Dimethylallyl diphosphate + H2O + NAD+ | cytosol | 1.17.1.2 | WP_091528235.1 | -
DMATT: Dimethylallyltranstransferase | Dimethylallyl diphosphate + Isopentenyl diphosphate → Geranyl diphosphate + Diphosphate | cytosol | 2.5.1.1 | WP_091529025.1 | -
GRTT: Geranyltranstransferase | Geranyl diphosphate + Isopentenyl diphosphate → Farnesyl diphosphate + Diphosphate | cytosol | 2.5.1.10 | WP_091529025.1 or WP_091529121.1 or WP_091531555.1 | -
OCTDPS: Octaprenyl pyrophosphate synthase | Farnesyl diphosphate + 5 Isopentenyl diphosphate → All-trans-Octaprenyl diphosphate + 5 Diphosphate | cytosol | 2.5.1.90 | - | -
DHNAOT: 1,4-dihydroxy-2-naphthoate octaprenyltransferase | 1,4-Dihydroxy-2-naphthoate + All-trans-Octaprenyl diphosphate → 2-Demethylmenaquinone 8 + CO2 + H+ + Diphosphate | cytosol | - | WP_091531466.1 | -
UDCPDPS: Undecaprenyl diphosphate synthase | Farnesyl diphosphate + 8 Isopentenyl diphosphate → 8 Diphosphate + Undecaprenyl diphosphate | cytosol | 2.5.1, 2.5.1.31, 2.5.1. | WP_091531555.1 | -
IPDDI: Isopentenyl-diphosphate D-isomerase | Isopentenyl diphosphate ⇌ Dimethylallyl diphosphate | cytosol | 5.3.3.2 | WP_091529601.1 | -
GTHOr: Glutathione oxidoreductase | Oxidized glutathione + H+ + NADPH ⇌ 2 Reduced glutathione + NADP+ | cytosol | 1.8.1.7 | WP_091528046.1 or WP_091529521.1 | -
GTPCI: GTP cyclohydrolase I | GTP + H2O → 2-Amino-4-hydroxy-6-(erythro-1,2,3-trihydroxypropyl)dihydropteridine triphosphate + Formate + H+ | cytosol | 3.5.4.16 | - | -
DNTPPA: Dihydroneopterin triphosphate pyrophosphatase | 2-Amino-4-hydroxy-6-(erythro-1,2,3-trihydroxypropyl)dihydropteridine triphosphate + H2O → Dihydroneopterin monophosphate + H+ + Diphosphate | cytosol | 3.6.1.67 | WP_091528004.1 or WP_091530547.1 | -
DNMPPA: Dihydroneopterin monophosphate dephosphorylase | Dihydroneopterin monophosphate + H2O → Dihydroneopterin + Phosphate | cytosol | 3.6.1.- | WP_091528004.1 | -
GTPCII2: GTP cyclohydrolase II (25drapp) | GTP + 3 H2O → 2,5-Diamino-6-(ribosylamino)-4-(3H)-pyrimidinone 5'-phosphate + Formate + 2 H+ + Diphosphate | cytosol | 3.5.4.25 | WP_091529143.1 | -
DHPPDA2: Diaminohydroxyphosphoribosylaminopryrimidine deaminase (25drapp) | 2,5-Diamino-6-(ribosylamino)-4-(3H)-pyrimidinone 5'-phosphate + H+ + H2O → 5-Amino-6-(5'-phosphoribosylamino)uracil + Ammonium | cytosol | 3.5.4.26 | WP_091529146.1 | -
APRAUR: 5-amino-6-(5-phosphoribosylamino)uracil reductase | 5-Amino-6-(5'-phosphoribosylamino)uracil + H+ + NADPH → 5-Amino-6-(5'-phosphoribitylamino)uracil + NADP+ | cytosol | 1.1.1.193 | WP_091529146.1 | -
PMDPHT: Pyrimidine phosphatase | 5-Amino-6-(5'-phosphoribitylamino)uracil + H2O → 4-(1-D-Ribitylamino)-5-aminouracil + Phosphate | cytosol | 3.1.3.- | - | -
GTPDPK: GTP diphosphokinase | ATP + GTP → AMP + Guanosine 3'-diphosphate 5'-triphosphate + H+ | cytosol | 2.7.6.5 | WP_091527737.1 or WP_091528208.1 | -
GDPTPDP: Guanosine 3'-diphosphate 5'-triphosphate 3'-diphosphatase | Guanosine 3'-diphosphate 5'-triphosphate + H2O → GTP + Diphosphate | cytosol | 3.1.7.2 | - | -
IPDPS: 1-hydroxy-2-methyl-2-(E)-butenyl 4-diphosphate reductase (ipdp) | H+ + 1-hydroxy-2-methyl-2-(E)-butenyl 4-diphosphate + NADH → H2O + Isopentenyl diphosphate + NAD+ | cytosol | 1.17.1.2 | WP_091528235.1 | -
NADDP: NAD diphosphatase | H2O + NAD+ → AMP + 2 H+ + NMN | cytosol | 3.6.1.9 | WP_091529399.1 | -
NMNAT: Nicotinamide-nucleotide adenylyltransferase | ATP + H+ + NMN → NAD+ + Diphosphate | cytosol | 2.7.7.18 | WP_091527765.1 | -
NADK: NAD kinase | ATP + NAD+ → ADP + H+ + NADP+ | cytosol | 2.7.1.23 | WP_091527738.1 | -
NADPPPS: NADP phosphatase | H2O + NADP+ → NAD+ + Phosphate | cytosol | 3.1.3.- | - | -
NADS1: NAD synthase (nh3) | ATP + Deamino-NAD+ + Ammonium → AMP + H+ + NAD+ + Diphosphate | cytosol | 6.3.1.5 | WP_091527857.1 or WP_091529653.1 | -
NNAM: Nicotinamidase | H2O + Nicotinamide → Nicotinate + Ammonium | cytosol | 3.5.1.19 | WP_091530982.1 | -
NPHS: Naphthoate synthase | O-Succinylbenzoyl-CoA → CoA + 1,4-Dihydroxy-2-naphthoate | cytosol | 4.1.3.36 | - | -
PNTK: Pantothenate kinase | ATP + (R)-Pantothenate → D-4'-Phosphopantothenate + ADP + H+ | cytosol | 2.7.1.33 | WP_091529595.1 | -
PPNCL2: Phosphopantothenate-cysteine ligase | D-4'-Phosphopantothenate + CTP + L-Cysteine → N-((R)-4-Phosphopantothenoyl)-L-cysteine + CMP + H+ + Diphosphate | cytosol | 6.3.2.5 | WP_091527942.1 | -
PPCDC: Phosphopantothenoylcysteine decarboxylase | N-((R)-4-Phosphopantothenoyl)-L-cysteine + H+ → CO2 + Pantetheine 4'-phosphate | cytosol | 4.1.1.36 | WP_091527942.1 | -
PTPATi: Pantetheine-phosphate adenylyltransferase | ATP + H+ + Pantetheine 4'-phosphate → Dephospho-CoA + Diphosphate | cytosol | 2.7.7.3 | WP_091527898.1 | -
DPCOAK: Dephospho-CoA kinase | ATP + Dephospho-CoA → ADP + CoA + H+ | cytosol | 2.7.1.24 | WP_091528222.1 | -
RNMK: Ribosylnicotinamide kinase | ATP + N Ribosylnicotinamide C11H15N2O5 → ADP + H+ + NMN | cytosol | 2.7.1.22 | WP_091530615.1 | -
TMK: Thiamine kinase | ATP + Thiamin → ADP + H+ + Thiamin monophosphate | cytosol | 2.7.1.89 | - | -
TMPK: Thiamine-phosphate kinase | ATP + Thiamin monophosphate → ADP + Thiamine diphosphate | cytosol | 2.7.4.16 | WP_091527822.1 | -
2MAHMP: 2-Methyl-4-amino-5-hydroxymethylpyrimidine diphosphatase | 2-Methyl-4-amino-5-hydroxymethylpyrimidine diphosphate + H2O → 4-Amino-2-methyl-5-phosphomethylpyrimidine + H+ + Phosphate | cytosol | - | WP_091530255.1 | -
PMPK: Phosphomethylpyrimidine kinase | 4-Amino-2-methyl-5-phosphomethylpyrimidine + ATP → 2-Methyl-4-amino-5-hydroxymethylpyrimidine diphosphate + ADP | cytosol | 2.7.4.7 | WP_091528356.1 | -

Genes: WP_091530255.1, WP_091527870.1, WP_091531252.1, WP_091529365.1, WP_091529146.1, WP_091528286.1, WP_091529143.1, WP_091531312.1, WP_091530420.1, WP_091531466.1, WP_091529025.1, WP_091528235.1, WP_091528004.1, WP_091530547.1, WP_091528222.1, WP_091528097.1, WP_091530911.1, WP_091530977.1, WP_091529121.1, WP_091531555.1, WP_091528046.1, WP_091529521.1, WP_091527737.1, WP_091528208.1, WP_091529231.1, WP_091527821.1, WP_091527853.1, WP_091529601.1, WP_091528775.1, WP_091531747.1, WP_091529399.1, WP_091527738.1, WP_091527857.1, WP_091529653.1, WP_091527765.1, WP_091530982.1, WP_091528356.1, WP_091529595.1, WP_091527942.1, WP_091527898.1, WP_091531810.1, WP_091527879.1, WP_091527977.1, WP_091531843.1, WP_091529141.1, WP_091529144.1, WP_091530615.1, WP_091527822.1